Trehalose biosynthesis in Pseudoxanthomonas composti

Class: Glycan biosynthesis. Proteins placed by automatic annotation (unreviewed entries).

Member: alpha,alpha-trehalose-phosphate synthase (UDP-forming) (EC 2.4.1.15). Genes: otsA (EPA99_15415, A0A4Q1JSX5)
  D-glucose 6-phosphate + UDP-alpha-D-glucose = alpha,alpha-trehalose 6-phosphate + UDP + H(+) [RHEA:18889]
Member: trehalose-phosphatase (EC 3.1.3.12). Genes: otsB (EPA99_15425, A0A4Q1JTQ4)
  alpha,alpha-trehalose 6-phosphate + H2O = alpha,alpha-trehalose + phosphate [RHEA:23420]
Other members. Genes: treZ (EPA99_08180, A0A4Q1JWD3)
